Hexose metabolism in Octopus sinensis

Class: Carbohydrate metabolism. Proteins placed by automatic annotation (unreviewed entries).

Member: aldose 1-epimerase (EC 5.1.3.3). Genes: LOC115212933 (A0A6P7SGY2)
  alpha-D-glucose = beta-D-glucose [RHEA:10264]
  alpha-D-galactose = beta-D-galactose [RHEA:28675]
Member: hexokinase (EC 2.7.1.1); glucokinase (EC 2.7.1.2). Genes: LOC115231017 (A0A6P7TYV0)
  D-glucose + ATP = D-glucose 6-phosphate + ADP + H(+) [RHEA:17825]
  a D-hexose + ATP = a D-hexose 6-phosphate + ADP + H(+) [RHEA:22740]
Member: hexokinase (EC 2.7.1.1); glucokinase (EC 2.7.1.2). Genes: LOC115223159 (A0A6P7TK20)
  D-glucose + ATP = D-glucose 6-phosphate + ADP + H(+) [RHEA:17825]
  a D-hexose + ATP = a D-hexose 6-phosphate + ADP + H(+) [RHEA:22740]
  D-fructose + ATP = D-fructose 6-phosphate + ADP + H(+) [RHEA:16125]
Member: hexokinase (EC 2.7.1.1); glucokinase (EC 2.7.1.2). Genes: LOC115218807 (A0A6P7T1P7)
  D-glucose + ATP = D-glucose 6-phosphate + ADP + H(+) [RHEA:17825]
  a D-hexose + ATP = a D-hexose 6-phosphate + ADP + H(+) [RHEA:22740]
  D-fructose + ATP = D-fructose 6-phosphate + ADP + H(+) [RHEA:16125]
  D-mannose + ATP = D-mannose 6-phosphate + ADP + H(+) [RHEA:11028]
